# Lipid metabolism > galactolipid and sulfolipid biosynthesis > plastidial UDP-glucose pyrophosphorylase

Organism: Gossypium hirsutum
Source: MapMan bin assignment (PLAZA 5.0)

Genes assigned to this bin (2):
- Gohir.A10G239000
- Gohir.D10G250900

Identifier: 5.3.5
Parent bin: Lipid metabolism > galactolipid and sulfolipid biosynthesis
